L-proline degradation into L-glutamate in Rhodoferax koreensis

Class: Amino-acid degradation. Proteins placed by automatic annotation (unreviewed entries).

Sub-pathway: L-glutamate from L-proline
Step 2 of 2: L-glutamate gamma-semialdehyde dehydrogenase (EC 1.2.1.88); proline dehydrogenase (EC 1.5.5.2). Genes: putA (RD110_16905, A0A1P8K441)
  L-glutamate 5-semialdehyde + NAD(+) + H2O = L-glutamate + NADH + 2 H(+) [RHEA:30235]
  L-proline + a quinone = (S)-1-pyrroline-5-carboxylate + a quinol + H(+) [RHEA:23784]
